Pathway: Alanine, aspartate and glutamate metabolism - Desulfitobacterium metallireducens
KEGG pathway dmt00250
Organism: Desulfitobacterium metallireducens (Prokaryotes > Bacteria > Clostridia > Desulfitobacterium)
Derived from the reference map by orthology, which does not show that the pathway is active here.
Class: Metabolism > Amino acid metabolism

Reactions
  L-Glutamate <=> Ammonia + 2-Oxoglutarate. L-Glutamate + NADP+ + H2O <=> 2-Oxoglutarate + Ammonia + NADPH + H+ (R00248, EC 1.4.1.13, 1.4.1.4). Catalysed by glutamate dehydrogenase (NADP+): DESME_15650; glutamate synthase (NADPH) large chain: DESME_04140; glutamate synthase (NADPH) small chain: DESME_04145, DESME_14835.
  L-Glutamine + 2-Oxoglutarate => L-Glutamate. 2 L-Glutamate + NADP+ <=> L-Glutamine + 2-Oxoglutarate + NADPH + H+ (R00114, EC 1.4.1.13). Catalysed by glutamate synthase (NADPH) large chain: DESME_04140; glutamate synthase (NADPH) small chain: DESME_04145, DESME_14835.
  L-Glutamate => L-Glutamine. ATP + L-Glutamate + Ammonia <=> ADP + Orthophosphate + L-Glutamine (R00253, EC 6.3.1.2). Catalysed by glutamine synthetase: DESME_04055, DESME_04150, DESME_06480.
  L-Glutamine => Ammonia + L-Glutamate. L-Glutamine + H2O <=> L-Glutamate + Ammonia (R00256, EC 6.3.5.5). Catalysed by carbamoyl-phosphate synthase large subunit: DESME_01780, DESME_12130; carbamoyl-phosphate synthase small subunit: DESME_01775, DESME_12135.
  L-Glutamine => Carbamoyl phosphate. 2 ATP + L-Glutamine + HCO3- + H2O <=> 2 ADP + Orthophosphate + L-Glutamate + Carbamoyl phosphate (R00575, EC 6.3.5.5). Catalysed by carbamoyl-phosphate synthase large subunit: DESME_01780, DESME_12130; carbamoyl-phosphate synthase small subunit: DESME_01775, DESME_12135.
  L-Glutamine => D-Glucosamine 6-phosphate. L-Glutamine + D-Fructose 6-phosphate <=> L-Glutamate + D-Glucosamine 6-phosphate (R00768, EC 2.6.1.16). Catalysed by glutamine---fructose-6-phosphate transaminase (isomerizing): DESME_02480.
  L-Glutamine => 5-Phosphoribosylamine. 5-Phosphoribosylamine + Diphosphate + L-Glutamate <=> L-Glutamine + 5-Phospho-alpha-D-ribose 1-diphosphate + H2O (R01072, EC 2.4.2.14). Catalysed by amidophosphoribosyltransferase: DESME_04490.
  L-Alanine => Pyruvate. L-Alanine + Glyoxylate <=> Pyruvate + Glycine (R00369, EC 2.6.1.44). Catalysed by alanine-glyoxylate transaminase / serine-glyoxylate transaminase / serine-pyruvate transaminase: DESME_15630.
  L-Aspartate <=> Oxaloacetate. L-Aspartate + 2-Oxoglutarate <=> Oxaloacetate + L-Glutamate (R00355, EC 2.6.1.1). Catalysed by aspartate aminotransferase: DESME_05035.
  L-Aspartate => Oxaloacetate. L-Aspartate + H2O + Oxygen <=> Oxaloacetate + Ammonia + Hydrogen peroxide (R00357, EC 1.4.3.16). Catalysed by L-aspartate oxidase: DESME_02735.
  L-Aspartate => L-Alanine. L-Aspartate <=> L-Alanine + CO2 (R00397, EC 4.1.1.12). Catalysed by aspartate 4-decarboxylase: DESME_09070.
  L-Asparagine => L-Aspartate. L-Asparagine + H2O <=> L-Aspartate + Ammonia (R00485, EC 3.5.1.1). Catalysed by L-asparaginase: DESME_09335.
  L-Aspartate <=> D-Aspartate (R00491, EC 5.1.1.13). Catalysed by aspartate racemase: DESME_02150.
  L-Aspartate <=> L-Asparagine. ATP + L-Aspartate + L-Glutamine + H2O <=> AMP + Diphosphate + L-Asparagine + L-Glutamate (R00578, EC 6.3.5.4). Catalysed by asparagine synthase (glutamine-hydrolysing): DESME_08670.
  L-Aspartate => N6-(1,2-Dicarboxyethyl)-AMP. GTP + IMP + L-Aspartate <=> GDP + Orthophosphate + N6-(1,2-Dicarboxyethyl)-AMP (R01135, EC 6.3.4.4). Catalysed by adenylosuccinate synthase: DESME_15740.
  N6-(1,2-Dicarboxyethyl)-AMP => Fumarate. N6-(1,2-Dicarboxyethyl)-AMP <=> Fumarate + AMP (R01083, EC 4.3.2.2). Catalysed by adenylosuccinate lyase: DESME_04480, DESME_15745.
  L-Aspartate => N-Carbamoyl-L-aspartate. Carbamoyl phosphate + L-Aspartate <=> Orthophosphate + N-Carbamoyl-L-aspartate (R01397, EC 2.1.3.2). Catalysed by aspartate carbamoyltransferase catalytic subunit: pyrB (DESME_12145).
  L-Aspartate => N-(L-Arginino)succinate. ATP + L-Citrulline + L-Aspartate <=> AMP + Diphosphate + N-(L-Arginino)succinate (R01954, EC 6.3.4.5). Catalysed by argininosuccinate synthase: DESME_01830.
  N-(L-Arginino)succinate => Fumarate. N-(L-Arginino)succinate <=> Fumarate + L-Arginine (R01086, EC 4.3.2.1). Catalysed by argininosuccinate lyase: DESME_01835.

Other genes on the map
  DESME_10405: dihydropyrimidine dehydrogenase subunit
